Organism: Tarenaya hassleriana
Source: PlantRegMap
Method: promoter scan with the factor's binding motif, no further support

Genes with the motif in their promoter (581):
LOC104798405 LOC104798465 LOC104798489 LOC104798492 LOC104798603 LOC104798606 LOC104798627 LOC104798653 LOC104798825 LOC104798906 LOC104798923 LOC104798934 LOC104798984 LOC104799060 LOC104799176 LOC104799177 LOC104799221 LOC104799581 LOC104799582 LOC104799630 LOC104799654 LOC104799669 LOC104799685 LOC104799694 LOC104799708
LOC104799721 LOC104799741 LOC104799945 LOC104800127 LOC104800140 LOC104800146 LOC104800253 LOC104800322 LOC104800331 LOC104800449 LOC104800458 LOC104800587 LOC104800613 LOC104800769 LOC104800784 LOC104800805 LOC104800927 LOC104800933 LOC104800936 LOC104800948 LOC104800983 LOC104801098 LOC104801112 LOC104801124 LOC104801152
LOC104801356 LOC104801371 LOC104801391 LOC104801474 LOC104801503 LOC104801528 LOC104801529 LOC104801562 LOC104801641 LOC104801810 LOC104801906 LOC104801921 LOC104801933 LOC104801985 LOC104801996 LOC104802062 LOC104802108 LOC104802192 LOC104802207 LOC104802215 LOC104802240 LOC104802302 LOC104802312 LOC104802344 LOC104802360
LOC104802379 LOC104802390 LOC104802426 LOC104802477 LOC104802547 LOC104802659 LOC104802663 LOC104802758 LOC104802768 LOC104802865 LOC104802875 LOC104802964 LOC104802980 LOC104802982 LOC104803054 LOC104803073 LOC104803130 LOC104803131 LOC104803183 LOC104803306 LOC104803341 LOC104803344 LOC104803381 LOC104803386 LOC104803441
LOC104803451 LOC104803502 LOC104803545 LOC104803693 LOC104803729 LOC104803826 LOC104803832 LOC104803938 LOC104804016 LOC104804041 LOC104804080 LOC104804135 LOC104804241 LOC104804289 LOC104804377 LOC104804462 LOC104804496 LOC104804550 LOC104804612 LOC104804622 LOC104804652 LOC104804719 LOC104804842 LOC104804851 LOC104804865
LOC104805009 LOC104805026 LOC104805053 LOC104805077 LOC104805097 LOC104805351 LOC104805376 LOC104805377 LOC104805413 LOC104805429 LOC104805450 LOC104805524 LOC104805692 LOC104805722 LOC104805787 LOC104805809 LOC104805830 LOC104805861 LOC104805875 LOC104806034 LOC104806059 LOC104806095 LOC104806124 LOC104806151 LOC104806203
LOC104806217 LOC104806246 LOC104806359 LOC104806366 LOC104806413 LOC104806441 LOC104806615 LOC104806713 LOC104806732 LOC104806975 LOC104806978 LOC104806992 LOC104807006 LOC104807038 LOC104807104 LOC104807146 LOC104807180 LOC104807239 LOC104807331 LOC104807384 LOC104807576 LOC104807604 LOC104807608 LOC104807617 LOC104807636
LOC104807685 LOC104807765 LOC104807784 LOC104807862 LOC104807973 LOC104808071 LOC104808094 LOC104808173 LOC104808235 LOC104808275 LOC104808280 LOC104808366 LOC104808398 LOC104808576 LOC104808601 LOC104808637 LOC104808711 LOC104808770 LOC104808774 LOC104808787 LOC104808855 LOC104809001 LOC104809098 LOC104809122 LOC104809132
LOC104809156 LOC104809170 LOC104809248 LOC104809293 LOC104809297 LOC104809321 LOC104809322 LOC104809325 LOC104809440 LOC104809480 LOC104809535 LOC104809548 LOC104809549 LOC104809636 LOC104809645 LOC104809662 LOC104809673 LOC104809678 LOC104809684 LOC104809759 LOC104809867 LOC104809890 LOC104809964 LOC104810081 LOC104810163
LOC104810177 LOC104810297 LOC104810298 LOC104810468 LOC104810523 LOC104810532 LOC104810606 LOC104810620 LOC104810639 LOC104810651 LOC104810714 LOC104810772 LOC104810797 LOC104810798 LOC104810827 LOC104810839 LOC104810892 LOC104810930 LOC104810992 LOC104811018 LOC104811023 LOC104811071 LOC104811103 LOC104811241 LOC104811284
LOC104811303 LOC104811312 LOC104811483 LOC104811504 LOC104811549 LOC104811606 LOC104811631 LOC104811647 LOC104811695 LOC104811741 LOC104811763 LOC104811780 LOC104811861 LOC104811937 LOC104811971 LOC104812244 LOC104812260 LOC104812304 LOC104812324 LOC104812340 LOC104812341 LOC104812458 LOC104812466 LOC104812561 LOC104812666
LOC104812860 LOC104813241 LOC104813249 LOC104813257 LOC104813295 LOC104813297 LOC104813351 LOC104813376 LOC104813397 LOC104813429 LOC104813578 LOC104813590 LOC104813622 LOC104813746 LOC104813803 LOC104813809 LOC104813810 LOC104813866 LOC104813954 LOC104814048 LOC104814200 LOC104814454 LOC104814460 LOC104814474 LOC104814534
LOC104814549 LOC104814580 LOC104814624 LOC104814648 LOC104814706 LOC104814719 LOC104814723 LOC104814864 LOC104814880 LOC104814883 LOC104814994 LOC104815030 LOC104815071 LOC104815078 LOC104815134 LOC104815163 LOC104815248 LOC104815308 LOC104815355 LOC104815416 LOC104815423 LOC104815545 LOC104815688 LOC104815704 LOC104815747
LOC104815823 LOC104815909 LOC104815923 LOC104815933 LOC104815961 LOC104815975 LOC104815986 LOC104815998 LOC104816005 LOC104816024 LOC104816027 LOC104816077 LOC104816088 LOC104816161 LOC104816162 LOC104816163 LOC104816234 LOC104816259 LOC104816265 LOC104816369 LOC104816402 LOC104816461 LOC104816462 LOC104816502 LOC104816657
LOC104816662 LOC104816704 LOC104816773 LOC104816876 LOC104816922 LOC104817064 LOC104817097 LOC104817121 LOC104817137 LOC104817158 LOC104817169 LOC104817174 LOC104817186 LOC104817192 LOC104817258 LOC104817282 LOC104817369 LOC104817537 LOC104817617 LOC104817627 LOC104817653 LOC104817719 LOC104817729 LOC104817844 LOC104817848
LOC104817911 LOC104818075 LOC104818090 LOC104818104 LOC104818108 LOC104818117 LOC104818129 LOC104818148 LOC104818154 LOC104818176 LOC104818310 LOC104818315 LOC104818429 LOC104818430 LOC104818515 LOC104818564 LOC104818644 LOC104818786 LOC104818804 LOC104818907 LOC104818924 LOC104818955 LOC104819058 LOC104819097 LOC104819099
LOC104819119 LOC104819168 LOC104819265 LOC104819346 LOC104819347 LOC104819371 LOC104819445 LOC104819612 LOC104819677 LOC104819687 LOC104819698 LOC104819744 LOC104819764 LOC104819778 LOC104819783 LOC104819913 LOC104819989 LOC104820090 LOC104820107 LOC104820141 LOC104820164 LOC104820297 LOC104820604 LOC104820615 LOC104820617
LOC104820694 LOC104820701 LOC104820702 LOC104820708 LOC104820726 LOC104820742 LOC104820783 LOC104820784 LOC104820795 LOC104820802 LOC104820878 LOC104820895 LOC104820907 LOC104820963 LOC104821063 LOC104821175 LOC104821236 LOC104821347 LOC104821381 LOC104821526 LOC104821532 LOC104821539 LOC104821549 LOC104821552 LOC104821597
LOC104821623 LOC104821643 LOC104821665 LOC104821675 LOC104821797 LOC104821824 LOC104821825 LOC104821910 LOC104821939 LOC104822146 LOC104822168 LOC104822206 LOC104822238 LOC104822249 LOC104822275 LOC104822281 LOC104822340 LOC104822351 LOC104822362 LOC104822429 LOC104822442 LOC104822448 LOC104822477 LOC104822492 LOC104822510
LOC104822544 LOC104822587 LOC104822589 LOC104822609 LOC104822643 LOC104822713 LOC104822719 LOC104822739 LOC104822741 LOC104822789 LOC104822883 LOC104822902 LOC104822966 LOC104822969 LOC104822979 LOC104823147 LOC104823203 LOC104823522 LOC104823719 LOC104823739 LOC104823800 LOC104823911 LOC104823958 LOC104824051 LOC104824061
LOC104824062 LOC104824088 LOC104824305 LOC104824312 LOC104824331 LOC104824357 LOC104824575 LOC104824672 LOC104824674 LOC104824675 LOC104824694 LOC104824701 LOC104824788 LOC104824824 LOC104824826 LOC104824850 LOC104824870 LOC104824893 LOC104824927 LOC104824954 LOC104824963 LOC104824965 LOC104824974 LOC104825036 LOC104825041
LOC104825194 LOC104825244 LOC104825269 LOC104825307 LOC104825308 LOC104825386 LOC104825422 LOC104825520 LOC104825524 LOC104825531 LOC104825533 LOC104825630 LOC104825664 LOC104825672 LOC104825707 LOC104825770 LOC104825798 LOC104825883 LOC104825918 LOC104825919 LOC104825962 LOC104826050 LOC104826071 LOC104826098 LOC104826202
LOC104826528 LOC104826531 LOC104826565 LOC104826589 LOC104826642 LOC104826668 LOC104826777 LOC104826828 LOC104826941 LOC104826954 LOC104827025 LOC104827071 LOC104827119 LOC104827227 LOC104827318 LOC104827425 LOC104827463 LOC104827477 LOC104827574 LOC104827602 LOC104827631 LOC104827679 LOC104827753 TRNAG-GCC TRNAI-UAU
TRNAK-UUU TRNAL-CAA TRNAL-CAG TRNAL-UAA TRNAS-AGA TRNAW-CCA

Regulon: LOC104812746 targets
Product: NAC domain-containing protein 86
